Organism: Zostera marina
Source: MapMan bin assignment (PLAZA 5.0)

Genes assigned to this bin (1):
- Zosma01g24480

MapMan bin: Vesicle trafficking > endocytic trafficking > ESCRT-mediated sorting > ESCRT-III complex > component VPS24
Identifier: 22.4.1.3.4
Parent bin: Vesicle trafficking > endocytic trafficking > ESCRT-mediated sorting > ESCRT-III complex
